Organism: Idiomarina xiamenensis 10-D-4. Proteins placed by automatic annotation (unreviewed entries).

Sub-pathway: pyridoxal 5'-phosphate from pyridoxine 5'-phosphate
Step 1 of 1: pyridoxal 5'-phosphate synthase (EC 1.4.3.5). Genes: pdxH (A10D4_11971, K2JB21)
  pyridoxine 5'-phosphate + O2 = pyridoxal 5'-phosphate + H2O2 [RHEA:15149]
  pyridoxamine 5'-phosphate + O2 + H2O = pyridoxal 5'-phosphate + H2O2 + NH4(+) [RHEA:15817]

Pathway: pyridoxal 5'-phosphate salvage (cofactor metabolism) in Idiomarina xiamenensis 10-D-4.
